# Lipid metabolism > glycerolipid biosynthesis > phosphatidylethanolamine > lyso-phosphatidylethanolamine acyltransferase (LPEAT)

Organism: Arabidopsis thaliana
Source: MapMan bin assignment (PLAZA 5.0)

Genes assigned to this bin (1):
- AT1G80950 (Phospholipid/glycerol acyltransferase family protein)

Identifier: 5.2.4.4
Parent bin: Lipid metabolism > glycerolipid biosynthesis > phosphatidylethanolamine
